A KEGG organism pathway
Organism: Pedobacter heparinus (Prokaryotes > Bacteria > Bacteroidota > Pedobacter)
Genes are placed on KEGG's reference pathway by orthology. The organism may not use every step.

Reactions:
  5-Oxopentanoate <=> Glutarate. 5-Oxopentanoate + NAD+ + H2O <=> Glutarate + NADH + H+ (R02401, EC 1.2.1.20). Catalysed by succinate-semialdehyde dehydrogenase / glutarate-semialdehyde dehydrogenase: Phep_2100.
  Glutaryl-CoA => Crotonoyl-CoA. Glutaryl-CoA + Electron-transferring flavoprotein <=> Crotonoyl-CoA + Reduced electron-transferring flavoprotein + CO2 (R02488, EC 1.3.8.6). Catalysed by glutaryl-CoA dehydrogenase: Phep_1209, Phep_2329.
  Acetoacetyl-CoA => Acetyl-CoA. 2 Acetyl-CoA <=> CoA + Acetoacetyl-CoA (R00238, EC 2.3.1.9). Catalysed by acetyl-CoA C-acetyltransferase: Phep_2901.
  L-2-Aminoadipate 6-semialdehyde <=> L-2-Aminoadipate (R13037). Catalysed by L-aminoadipate-semialdehyde dehydrogenase: Phep_2418.
  [Dihydrolipoyllysine-residue succinyltransferase] S-glutaryldihydrolipoyllysine => Glutaryl-CoA. Glutaryl-CoA + Enzyme N6-(dihydrolipoyl)lysine <=> CoA + [Dihydrolipoyllysine-residue succinyltransferase] S-glutaryldihydrolipoyllysine (R02571, EC 2.3.1.61). Catalysed by 2-oxoglutarate dehydrogenase E2 component (dihydrolipoamide succinyltransferase): Phep_1872, Phep_3715.
  Enzyme N6-(dihydrolipoyl)lysine => Enzyme N6-(lipoyl)lysine. Enzyme N6-(dihydrolipoyl)lysine + NAD+ <=> Enzyme N6-(lipoyl)lysine + NADH + H+ (R07618, EC 1.8.1.4). Catalysed by dihydrolipoyl dehydrogenase: Phep_3001, Phep_3710.
  4-Trimethylammoniobutanal => 4-Trimethylammoniobutanoate. 4-Trimethylammoniobutanal + NAD+ + H2O <=> 4-Trimethylammoniobutanoate + NADH + H+ (R03283, EC 1.2.1.3). Catalysed by aldehyde dehydrogenase (NAD+): Phep_4268.

Compounds on the reference map, across all species:
Acetyl-CoA; 2-Oxoglutarate; Glycine; Succinate; L-Lysine; Thiamin diphosphate; Butanoyl-CoA; Acetoacetate; 2-Oxoadipate; Acetoacetyl-CoA; L-Pipecolate; 5-Aminopentanoate; N6-(L-1,3-Dicarboxypropyl)-L-lysine; (S)-2,3,4,5-Tetrahydropyridine-2-carboxylate; Carnitine; Glutarate; Glutaryl-CoA; D-Lysine; Crotonoyl-CoA; L-2-Aminoadipate; 5-Aminopentanamide; (R)-2-Hydroxyglutarate; (3S)-3,6-Diaminohexanoate; (S)-3-Hydroxybutanoyl-CoA; 4-Trimethylammoniobutanal; 4-Trimethylammoniobutanoate; (3S,5S)-3,5-Diaminohexanoate; Procollagen 5-hydroxy-L-lysine; (3S)-3-Hydroxy-N6,N6,N6-trimethyl-L-lysine; Cadaverine; Protein lysine; N6-Acetyl-L-lysine; 5-Acetamidopentanoate; (S)-2-Hydroxyglutarate; 6-Amino-2-oxohexanoate; 5-Oxopentanoate; 5-Phosphooxy-L-lysine; (S)-5-Amino-3-oxohexanoic acid; N6,N6,N6-Trimethyl-L-lysine; D-Lysopine; L-2-Aminoadipate 6-semialdehyde; Delta1-Piperideine-2-carboxylate; 5-(D-Galactosyloxy)-L-lysine-procollagen; (2R,5S)-2,5-Diaminohexanoate; L-3-Aminobutyryl-CoA; Protein N6-methyl-L-lysine; Protein N6,N6-dimethyl-L-lysine; Protein N6,N6,N6-trimethyl-L-lysine; 6-Acetamido-2-oxohexanoate; 2-Amino-5-oxohexanoate; [Dihydrolipoyllysine-residue succinyltransferase] S-glutaryldihydrolipoyllysine; 5-Aminopentanal; Enzyme N6-(lipoyl)lysine; Enzyme N6-(dihydrolipoyl)lysine; L-Hydroxylysine; 4-Carboxy-1-hydroxybutyryl-ThPP

Name of this pathway: Lysine degradation - Pedobacter heparinus
KEGG pathway phe00310
Class: Metabolism > Amino acid metabolism

Related pathways:
  Citrate cycle (TCA cycle); Lysine biosynthesis; Biotin metabolism
